# Phytohormone action > cytokinin > perception and signal transduction > receptor protein (AHK)

Organism: Davidia involucrata
Source: MapMan bin assignment (PLAZA 5.0)

Genes assigned to this bin (6):
Dinv05354 Dinv11678 Dinv11766 Dinv14380 Dinv17573 Dinv21275

Identifier: 11.4.2.1
Parent bin: Phytohormone action > cytokinin > perception and signal transduction
